N-acetylmuramate degradation in Flavobacterium sangjuense

Class: Amino-sugar metabolism. Proteins placed by automatic annotation (unreviewed entries).

Member: N-acetylmuramic acid 6-phosphate etherase (EC 4.2.1.126). Genes: murQ (GS03_01837, A0A4P7PVL7)
  N-acetyl-D-muramate 6-phosphate + H2O = N-acetyl-D-glucosamine 6-phosphate + (R)-lactate [RHEA:26410]
